Organism: Micromonospora avicenniae. Proteins placed by automatic annotation (unreviewed entries).

Sub-pathway: 2-amino-4-hydroxy-6-hydroxymethyl-7,8-dihydropteridine diphosphate from 7,8-dihydroneopterin triphosphate
Step 3 of 4: dihydroneopterin aldolase (EC 4.1.2.25). Genes: SAMN05444858_101575 (A0A1N6R2Z5)
  7,8-dihydroneopterin = 6-hydroxymethyl-7,8-dihydropterin + glycolaldehyde [RHEA:10540]
Step 4 of 4: 2-amino-4-hydroxy-6-hydroxymethyldihydropteridine diphosphokinase (EC 2.7.6.3). Genes: SAMN05444858_101574 (A0A1N6R2C6)
  6-hydroxymethyl-7,8-dihydropterin + ATP = (7,8-dihydropterin-6-yl)methyl diphosphate + AMP + H(+) [RHEA:11412]

Sub-pathway: 7,8-dihydrofolate from 2-amino-4-hydroxy-6-hydroxymethyl-7,8-dihydropteridine diphosphate and 4-aminobenzoate
Step 1 of 2: dihydropteroate synthase (EC 2.5.1.15). Genes: SAMN05444858_101576 (A0A1N6R361)
  (7,8-dihydropterin-6-yl)methyl diphosphate + 4-aminobenzoate = 7,8-dihydropteroate + diphosphate [RHEA:19949]

Sub-pathway: 5,6,7,8-tetrahydrofolate from 7,8-dihydrofolate
Step 1 of 1: dihydrofolate reductase (EC 1.5.1.3). Genes: SAMN05444858_10881 (A0A1N6ZS75)
  (6S)-5,6,7,8-tetrahydrofolate + NADP(+) = 7,8-dihydrofolate + NADPH + H(+) [RHEA:15009]

Not placed at a step:
Other members. Genes: SAMN05444858_10778 (A0A1N6YY02)

Pathway: tetrahydrofolate biosynthesis (cofactor biosynthesis) in Micromonospora avicenniae.
